Purine and Pyrimidine Biosynthesis in Azospirillum brasilense Sp 7
Subsystem of EMBL GEMs Azospirillum brasilense Sp 7, a genome-scale metabolic model of Azospirillum brasilense Sp 7. It holds 22 reactions and 23 genes.
The model file names no subsystems; reactions are grouped by the subsystem or pathway that their identifiers have in BiGG, VMH, KEGG or MetaCyc, so a group may be only a fragment of its pathway.

1. Aspartate carbamoyltransferase, EC 2.1.3.2
   L-Aspartate + Carbamoyl phosphate → N-Carbamoyl-L-aspartate + H+ + Phosphate  (cytosol)
   Genes: OH82_RS19685 [WP_035678737_1]

2. Dihydroorotase, EC 3.5.2.3
   (S)-Dihydroorotate + H2O ⇌ N-Carbamoyl-L-aspartate + H+  (cytosol)
   Genes: pyrC [WP_035671702_1] or OH82_RS19690 [WP_035678736_1]

3. CTP synthase (glutamine), EC 6.3.4.2
   ATP + L-Glutamine + H2O + UTP → ADP + CTP + L-Glutamate + 2 H+ + Phosphate  (cytosol)
   Genes: OH82_RS05385 [WP_035673163_1]

4. Dihydoorotic acid dehydrogenase (quinone8)
   (S)-Dihydroorotate + Ubiquinone-8 → Orotate + Ubiquinol-8  (cytosol)

5. Orotate phosphoribosyltransferase, EC 2.4.2.10
   Orotidine 5'-phosphate + Diphosphate ⇌ Orotate + 5-Phospho-alpha-D-ribose 1-diphosphate  (cytosol)
   Genes: OH82_RS26070 [WP_035671964_1]

6. Glutamine phosphoribosyldiphosphate amidotransferase, EC 2.4.2.14
   L-Glutamine + H2O + 5-Phospho-alpha-D-ribose 1-diphosphate → L-Glutamate + Diphosphate + 5-Phospho-beta-D-ribosylamine  (cytosol)
   Genes: purF [WP_035673654_1]

7. Phosphoribosylglycinamide synthase, EC 6.3.4.13
   ATP + Glycine + 5-Phospho-beta-D-ribosylamine ⇌ ADP + N1-(5-Phospho-D-ribosyl)glycinamide + H+ + Phosphate  (cytosol)
   Genes: purD [WP_035671711_1] or WP_035676689.1

8. Phosphoribosylglycinamide formyltransferase, EC 2.1.2.2
   10-Formyltetrahydrofolate + N1-(5-Phospho-D-ribosyl)glycinamide ⇌ N2-Formyl-N1-(5-phospho-D-ribosyl)glycinamide + H+ + 5,6,7,8-Tetrahydrofolate  (cytosol)
   Genes: purN [WP_035676692_1] or purT [WP_059399647_1]

9. Phosphoribosylformylglycinamidine synthase, EC 6.3.5.3
   ATP + N2-Formyl-N1-(5-phospho-D-ribosyl)glycinamide + L-Glutamine + H2O → ADP + 2-(Formamido)-N1-(5-phospho-D-ribosyl)acetamidine + L-Glutamate + H+ + Phosphate  (cytosol)
   Genes: purQ [WP_014239512_1] or purL [WP_051140106_1]

10. Phosphoribosylaminoimidazole synthase, EC 6.3.3.1
   ATP + 2-(Formamido)-N1-(5-phospho-D-ribosyl)acetamidine → ADP + 5-amino-1-(5-phospho-D-ribosyl)imidazole + 2 H+ + Phosphate  (cytosol)
   Genes: WP_035676689.1

11. Phosphoribosylaminoimidazolecarboxamide formyltransferase, EC 2.1.2.3
   10-Formyltetrahydrofolate + 5-Amino-1-(5-Phospho-D-ribosyl)imidazole-4-carboxamide ⇌ 5-Formamido-1-(5-phospho-D-ribosyl)imidazole-4-carboxamide + 5,6,7,8-Tetrahydrofolate  (cytosol)
   Genes: purH [WP_035669346_1]

12. IMP cyclohydrolase, EC 3.5.4.10
   H2O + IMP ⇌ 5-Formamido-1-(5-phospho-D-ribosyl)imidazole-4-carboxamide  (cytosol)
   Genes: purH [WP_035669346_1]

13. GAR transformylase-T, EC 2.1.2.-
   ATP + Formate + N1-(5-Phospho-D-ribosyl)glycinamide → ADP + N2-Formyl-N1-(5-phospho-D-ribosyl)glycinamide + H+ + Phosphate  (cytosol)
   Genes: purT [WP_059399647_1]

14. Orotidine-5'-phosphate decarboxylase, EC 4.1.1.23
   H+ + Orotidine 5'-phosphate → CO2 + UMP  (cytosol)
   Genes: pyrF [WP_059398949_1]

15. Phosphoribosylaminoimidazolesuccinocarboxamide synthase, EC 6.3.2.6
   5-amino-1-(5-phospho-D-ribosyl)imidazole-4-carboxylate + L-Aspartate + ATP → (S)-2-[5-Amino-1-(5-phospho-D-ribosyl)imidazole-4-carboxamido]succinate + ADP + H+ + Phosphate  (cytosol)
   Genes: purC [WP_014239519_1] or OH82_RS21625 [WP_035677719_1]

16. Adenylosuccinate lyase, EC 4.3.2.2
   (S)-2-[5-Amino-1-(5-phospho-D-ribosyl)imidazole-4-carboxamido]succinate ⇌ 5-Amino-1-(5-Phospho-D-ribosyl)imidazole-4-carboxamide + Fumarate  (cytosol)
   Genes: purB [WP_035671612_1]

17. Adenylsuccinate lyase, EC 4.3.2.2
   N6-(1,2-Dicarboxyethyl)-AMP ⇌ AMP + Fumarate  (cytosol)
   Genes: purB [WP_035671612_1]

18. Adenylosuccinate synthase, EC 6.3.4.4
   L-Aspartate + GTP + IMP → N6-(1,2-Dicarboxyethyl)-AMP + GDP + 2 H+ + Phosphate  (cytosol)
   Genes: OH82_RS27415 [WP_035674818_1]

19. GMP reductase, EC 1.7.1.7
   GMP + 2 H+ + NADPH → IMP + NADP+ + Ammonium  (cytosol)
   Genes: OH82_RS10150 [WP_035682805_1]

20. IMP dehydrogenase, EC 1.1.1.205
   H2O + IMP + NAD+ → H+ + NADH + Xanthosine 5'-phosphate  (cytosol)
   Genes: OH82_RS16760 [WP_035679477_1] or guaB [WP_059399267_1]

21. GMP synthase, EC 6.3.5.2
   ATP + Ammonium + Xanthosine 5'-phosphate → AMP + GMP + 2 H+ + Diphosphate  (cytosol)
   Genes: guaA [WP_035676562_1] or OH82_RS20355 [WP_035678466_1]

22. GMP synthase, EC 6.3.5.2
   ATP + L-Glutamine + H2O + Xanthosine 5'-phosphate → AMP + L-Glutamate + GMP + 2 H+ + Diphosphate  (cytosol)
   Genes: guaA [WP_035676562_1] or OH82_RS20355 [WP_035678466_1]